A KEGG organism pathway
Organism: Methylocapsa sp. D3K7 (Prokaryotes > Bacteria > Alphaproteobacteria > Methylocapsa)
The steps and any description are KEGG's general ones. This genome's genes are matched to them by orthology.

[Reaction sequence 1]
(1) Acetyl-CoA + Oxaloacetate <=> Citrate. Citrate + CoA <=> Acetyl-CoA + H2O + Oxaloacetate (R00351, EC 2.3.3.1). Catalysed by citrate synthase: gltA (QEV83_11985).
(2) Citrate <=> Isocitrate. Citrate <=> cis-Aconitate + H2O (R01325, EC 4.2.1.3). Catalysed by aconitate hydratase: acnA (QEV83_14025). Then: Isocitrate <=> cis-Aconitate + H2O (R01900, EC 4.2.1.3). Catalysed by aconitate hydratase: acnA. Alternatively: Citrate <=> Isocitrate (R01324, EC 4.2.1.3). Catalysed by aconitate hydratase: acnA.
(3) Isocitrate => 2-Oxoglutarate. Isocitrate + NADP+ <=> Oxalosuccinate + NADPH + H+ (R01899, EC 1.1.1.42). Catalysed by isocitrate dehydrogenase: QEV83_17600. Then: Oxalosuccinate <=> 2-Oxoglutarate + CO2 (R00268, EC 1.1.1.42). Catalysed by isocitrate dehydrogenase: QEV83_17600. Alternatively: Isocitrate + NADP+ <=> 2-Oxoglutarate + CO2 + NADPH + H+ (R00267, EC 1.1.1.42). Catalysed by isocitrate dehydrogenase: QEV83_17600.
(4) 2-Oxoglutarate + Enzyme N6-(lipoyl)lysine => [Dihydrolipoyllysine-residue succinyltransferase] S-succinyldihydrolipoyllysine. 2-Oxoglutarate + Thiamin diphosphate <=> 3-Carboxy-1-hydroxypropyl-ThPP + CO2 (R00621, EC 1.2.4.2). Catalysed by 2-oxoglutarate dehydrogenase E1 component: QEV83_10060. Then: 3-Carboxy-1-hydroxypropyl-ThPP + Enzyme N6-(lipoyl)lysine <=> [Dihydrolipoyllysine-residue succinyltransferase] S-succinyldihydrolipoyllysine + Thiamin diphosphate (R03316, EC 1.2.4.2). Catalysed by 2-oxoglutarate dehydrogenase E1 component: QEV83_10060. Alternatively: 2-Oxoglutarate + Enzyme N6-(lipoyl)lysine <=> [Dihydrolipoyllysine-residue succinyltransferase] S-succinyldihydrolipoyllysine + CO2 (R01700, EC 1.2.4.2). Catalysed by 2-oxoglutarate dehydrogenase E1 component: QEV83_10060.
(5) [Dihydrolipoyllysine-residue succinyltransferase] S-succinyldihydrolipoyllysine <=> Succinyl-CoA + Enzyme N6-(dihydrolipoyl)lysine. Succinyl-CoA + Enzyme N6-(dihydrolipoyl)lysine <=> CoA + [Dihydrolipoyllysine-residue succinyltransferase] S-succinyldihydrolipoyllysine (R02570, EC 2.3.1.61). Catalysed by 2-oxoglutarate dehydrogenase E2 component (dihydrolipoamide succinyltransferase): odhB (QEV83_10065).
(6) Enzyme N6-(dihydrolipoyl)lysine <=> Enzyme N6-(lipoyl)lysine. Enzyme N6-(dihydrolipoyl)lysine + NAD+ <=> Enzyme N6-(lipoyl)lysine + NADH + H+ (R07618, EC 1.8.1.4). Catalysed by dihydrolipoyl dehydrogenase: lpdA (QEV83_02320), lpdA (QEV83_10080).
(7) Succinyl-CoA <=> Succinate. ATP + Succinate + CoA <=> ADP + Orthophosphate + Succinyl-CoA (R00405, EC 6.2.1.5). Catalysed by succinyl-CoA synthetase alpha subunit: sucD (QEV83_10055); succinyl-CoA synthetase beta subunit: sucC (QEV83_10050).
(8) Succinate <=> Fumarate. Quinone + Succinate <=> Hydroquinone + Fumarate (R02164, EC 1.3.5.1). Catalysed by succinate dehydrogenase flavoprotein subunit: sdhA (QEV83_03550); succinate dehydrogenase iron-sulfur subunit: QEV83_03545; succinate dehydrogenase cytochrome b subunit: sdhC (QEV83_03560); succinate dehydrogenase membrane anchor subunit: sdhD (QEV83_03555).
(9) Fumarate <=> (S)-Malate. (S)-Malate <=> Fumarate + H2O (R01082, EC 4.2.1.2). Catalysed by fumarate hydratase, class I: QEV83_11610; fumarate hydratase, class II: fumC (QEV83_15325).
(10) (S)-Malate <=> Oxaloacetate. (S)-Malate + NAD+ <=> Oxaloacetate + NADH + H+ (R00342, EC 1.1.1.37). Catalysed by malate dehydrogenase: mdh (QEV83_10045).

[Reaction sequence 2]
(1) Pyruvate + Thiamin diphosphate => 2-(alpha-Hydroxyethyl)thiamine diphosphate. Pyruvate + Thiamin diphosphate <=> 2-(alpha-Hydroxyethyl)thiamine diphosphate + CO2 (R00014, EC 1.2.4.1). Catalysed by pyruvate dehydrogenase E1 component subunit alpha: pdhA (QEV83_02335); pyruvate dehydrogenase E1 component subunit beta: QEV83_02330.
(2) 2-(alpha-Hydroxyethyl)thiamine diphosphate + Enzyme N6-(lipoyl)lysine <=> [Dihydrolipoyllysine-residue acetyltransferase] S-acetyldihydrolipoyllysine + Thiamin diphosphate (R03270, EC 1.2.4.1). Catalysed by pyruvate dehydrogenase E1 component subunit alpha: pdhA; pyruvate dehydrogenase E1 component subunit beta: QEV83_02330.
(3) [Dihydrolipoyllysine-residue acetyltransferase] S-acetyldihydrolipoyllysine <=> Acetyl-CoA + Enzyme N6-(dihydrolipoyl)lysine. Acetyl-CoA + Enzyme N6-(dihydrolipoyl)lysine <=> CoA + [Dihydrolipoyllysine-residue acetyltransferase] S-acetyldihydrolipoyllysine (R02569, EC 2.3.1.12). Catalysed by pyruvate dehydrogenase E2 component (dihydrolipoyllysine-residue acetyltransferase): QEV83_02325.
Alternative to steps 1-3: Pyruvate => Acetyl-CoA. Pyruvate + CoA + NAD+ <=> Acetyl-CoA + CO2 + NADH + H+ (R00209, EC 1.2.1.104). Catalysed by pyruvate dehydrogenase E1 component subunit alpha: pdhA; pyruvate dehydrogenase E1 component subunit beta: QEV83_02330; dihydrolipoyl dehydrogenase: lpdA; pyruvate dehydrogenase E2 component (dihydrolipoyllysine-residue acetyltransferase): QEV83_02325.
(4) Enzyme N6-(dihydrolipoyl)lysine <=> Enzyme N6-(lipoyl)lysine. Reaction R07618 (lpdA), as in step 6 of reaction sequence 1.

[Further reactions]
Oxaloacetate => Phosphoenolpyruvate. ATP + Oxaloacetate <=> ADP + Phosphoenolpyruvate + CO2 (R00341, EC 4.1.1.49). Catalysed by phosphoenolpyruvate carboxykinase (ATP): QEV83_12940.
Pyruvate => Oxaloacetate. ATP + Pyruvate + HCO3- <=> ADP + Orthophosphate + Oxaloacetate (R00344, EC 6.4.1.1). Catalysed by pyruvate carboxylase: pyc (QEV83_06270).

[Compounds on the reference map, across all species]
Pyruvate; Acetyl-CoA; 2-Oxoglutarate; Oxaloacetate; Succinate; Thiamin diphosphate; Phosphoenolpyruvate; Succinyl-CoA; Fumarate; (S)-Malate; Citrate; Isocitrate; cis-Aconitate; 2-(alpha-Hydroxyethyl)thiamine diphosphate; Oxalosuccinate; 3-Carboxy-1-hydroxypropyl-ThPP; Enzyme N6-(lipoyl)lysine; Enzyme N6-(dihydrolipoyl)lysine; [Dihydrolipoyllysine-residue succinyltransferase] S-succinyldihydrolipoyllysine; [Dihydrolipoyllysine-residue acetyltransferase] S-acetyldihydrolipoyllysine

This pathway is Citrate cycle (TCA cycle) - Methylocapsa sp. D3K7.
KEGG pathway medk00020
Class: Metabolism > Carbohydrate metabolism

The citrate cycle (TCA cycle, Krebs cycle) is an important aerobic pathway for the final steps of the oxidation of carbohydrates and fatty acids. The cycle starts with acetyl-CoA, the activated form of acetate, derived from glycolysis and pyruvate oxidation for carbohydrates and from beta oxidation of fatty acids. The two-carbon acetyl group in acetyl-CoA is transferred to the four-carbon compound of oxaloacetate to form the six-carbon compound of citrate. In a series of reactions two carbons in citrate are oxidized to CO2 and the reaction pathway supplies NADH for use in the oxidative phosphorylation and other metabolic processes. The pathway also supplies important precursor metabolites including 2-oxoglutarate. At the end of the cycle the remaining four-carbon part is transformed back to oxaloacetate. According to the genome sequence data, many organisms seem to lack genes for the full cycle, but contain genes for specific segments.

[Modules complete in this genome]
Citrate cycle, first carbon oxidation, oxaloacetate => 2-oxoglutarate (M00010)
Citrate cycle, second carbon oxidation, 2-oxoglutarate => oxaloacetate (M00011)
Gluconeogenesis, oxaloacetate => fructose-6P (M00003)
Citrate cycle (TCA cycle, Krebs cycle) (M00009)
Pyruvate oxidation, pyruvate => acetyl-CoA (M00307)

[Related pathways]
Glycolysis / Gluconeogenesis; Ascorbate and aldarate metabolism; Fatty acid biosynthesis; Fatty acid degradation; Oxidative phosphorylation; Arginine biosynthesis; Alanine, aspartate and glutamate metabolism; Valine, leucine and isoleucine degradation; Tyrosine metabolism; D-Amino acid metabolism; Glyoxylate and dicarboxylate metabolism
